Organism: Alloacidobacterium dinghuense 4Y35, genome GCF_014274465.1 (Acidobacteriota); 1 of 2 orthologous groups of one pathway present.

- AsnB, Asparagine synthetase B (glutamine-hydrolyzing) (COG0367; EC 6.3.5.4): H7849_RS05950 (WP_186744959.1, 607 aa), H7849_RS07865 (WP_186745490.1, 529 aa), H7849_RS12755 (WP_222439806.1, 439 aa)
  L-aspartate + L-glutamine + ATP + H2O = L-asparagine + L-glutamate + AMP + diphosphate + H(+)
Not found in this genome: AsnA (COG2502)

Pathway or system: Asparagine biosynthesis.
